Organism: Utricularia gibba
Source: PlantRegMap
Method: promoter scan with the factor's binding motif, no further support

Genes with the motif in their promoter (630):
ctg09968.g26584, ctg10319.g26618, ctg11471.g26739, ctg11615.g26754, ctg12048.g26799, ctg14285.g26991, ctg16356.g27126, ctg16492.g27135, ctg38091.g28028, ctg41382.g28116, ctg54266.g28366, Scf00001.g133, Scf00001.g19, Scf00001.g22, Scf00001.g253, Scf00001.g267, Scf00001.g296, Scf00001.g297, Scf00001.g305, Scf00001.g349, Scf00002.g434, Scf00002.g488, Scf00002.g500, Scf00002.g545, Scf00002.g568,
Scf00004.g797, Scf00004.g824, Scf00004.g880, Scf00005.g1007, Scf00005.g1032, Scf00005.g1033, Scf00005.g967, Scf00006.g1070, Scf00006.g1172, Scf00007.g1249, Scf00007.g1275, Scf00007.g1321, Scf00008.g1434, Scf00010.g1632, Scf00010.g1635, Scf00011.g1713, Scf00011.g1770, Scf00011.g1818, Scf00012.g1823, Scf00013.g1993, Scf00013.g2003, Scf00013.g2008, Scf00013.g2016, Scf00013.g2045, Scf00014.g2069,
Scf00014.g2070, Scf00014.g2072, Scf00014.g2111, Scf00014.g2122, Scf00014.g2148, Scf00014.g2149, Scf00015.g2176, Scf00015.g2191, Scf00015.g2270, Scf00016.g2325, Scf00016.g2380, Scf00017.g2497, Scf00017.g2498, Scf00018.g2607, Scf00018.g2632, Scf00018.g2641, Scf00019.g2725, Scf00019.g2726, Scf00020.g2774, Scf00020.g2775, Scf00020.g2783, Scf00020.g2791, Scf00021.g2915, Scf00021.g2916, Scf00021.g2919,
Scf00021.g2946, Scf00022.g2982, Scf00022.g3040, Scf00023.g3094, Scf00023.g3095, Scf00023.g3131, Scf00023.g3138, Scf00024.g3187, Scf00024.g3195, Scf00026.g3395, Scf00026.g3417, Scf00028.g3534, Scf00028.g3535, Scf00028.g3571, Scf00028.g3616, Scf00029.g3685, Scf00030.g3747, Scf00031.g3864, Scf00031.g3913, Scf00031.g3914, Scf00031.g3928, Scf00031.g3929, Scf00032.g3946, Scf00032.g3985, Scf00032.g4012,
Scf00033.g4044, Scf00033.g4045, Scf00033.g4059, Scf00033.g4089, Scf00034.g4107, Scf00034.g4122, Scf00035.g4253, Scf00035.g4254, Scf00035.g4270, Scf00037.g4404, Scf00039.g4585, Scf00039.g4590, Scf00039.g4602, Scf00040.g4669, Scf00040.g4676, Scf00041.g4706, Scf00041.g4764, Scf00041.g4785, Scf00042.g4828, Scf00042.g4874, Scf00043.g4935, Scf00044.g5021, Scf00045.g5064, Scf00045.g5110, Scf00045.g5115,
Scf00046.g5137, Scf00046.g5175, Scf00047.g5214, Scf00047.g5217, Scf00047.g5267, Scf00048.g5284, Scf00048.g5296, Scf00048.g5334, Scf00049.g5385, Scf00049.g5393, Scf00049.g5394, Scf00049.g5409, Scf00051.g5565, Scf00052.g5607, Scf00052.g5629, Scf00053.g5703, Scf00054.g5734, Scf00054.g5749, Scf00055.g5853, Scf00056.g5869, Scf00057.g5947, Scf00057.g5950, Scf00057.g5997, Scf00058.g6007, Scf00058.g6058,
Scf00059.g6093, Scf00059.g6108, Scf00059.g6109, Scf00059.g6118, Scf00059.g6123, Scf00059.g6124, Scf00060.g6169, Scf00060.g6184, Scf00061.g6234, Scf00062.g6304, Scf00063.g6355, Scf00063.g6389, Scf00064.g6447, Scf00065.g6497, Scf00066.g6586, Scf00068.g6700, Scf00068.g6707, Scf00070.g6807, Scf00071.g6847, Scf00071.g6848, Scf00071.g6849, Scf00074.g6993, Scf00074.g6995, Scf00074.g7020, Scf00076.g7134,
Scf00077.g7181, Scf00077.g7187, Scf00078.g7212, Scf00078.g7256, Scf00079.g7269, Scf00080.g7371, Scf00080.g7372, Scf00081.g7416, Scf00084.g7583, Scf00084.g7584, Scf00084.g7616, Scf00087.g7773, Scf00088.g7822, Scf00089.g7881, Scf00090.g7944, Scf00090.g7945, Scf00091.g7968, Scf00092.g8015, Scf00092.g8023, Scf00094.g8124, Scf00094.g8126, Scf00095.g8231, Scf00096.g8236, Scf00096.g8248, Scf00096.g8292,
Scf00097.g8315, Scf00098.g8365, Scf00098.g8383, Scf00098.g8388, Scf00100.g8442, Scf00101.g8480, Scf00101.g8499, Scf00101.g8500, Scf00103.g8625, Scf00103.g8635, Scf00105.g8719, Scf00107.g8829, Scf00112.g9034, Scf00112.g9035, Scf00113.g9093, Scf00113.g9105, Scf00113.g9116, Scf00113.g9125, Scf00114.g9158, Scf00114.g9160, Scf00114.g9161, Scf00114.g9162, Scf00118.g9377, Scf00120.g9438, Scf00120.g9449,
Scf00120.g9468, Scf00120.g9469, Scf00121.g9479, Scf00122.g9528, Scf00122.g9529, Scf00122.g9544, Scf00123.g9607, Scf00123.g9616, Scf00124.g9636, Scf00128.g9822, Scf00129.g9858, Scf00132.g9963, Scf00132.g9965, Scf00132.g9979, Scf00132.g9992, Scf00136.g10124, Scf00137.g10162, Scf00137.g10172, Scf00138.g10196, Scf00139.g10231, Scf00139.g10233, Scf00140.g10266, Scf00140.g10284, Scf00141.g10303, Scf00144.g10405,
Scf00149.g10618, Scf00151.g10673, Scf00151.g10689, Scf00151.g10690, Scf00152.g10716, Scf00155.g10817, Scf00158.g10935, Scf00159.g10973, Scf00159.g10985, Scf00162.g11146, Scf00163.g11177, Scf00163.g11182, Scf00163.g11183, Scf00167.g11285, Scf00169.g11372, Scf00169.g11373, Scf00169.g11389, Scf00170.g11431, Scf00171.g11437, Scf00172.g11455, Scf00172.g11469, Scf00173.g11497, Scf00173.g11498, Scf00174.g11519, Scf00174.g11530,
Scf00175.g11561, Scf00178.g11605, Scf00178.g11620, Scf00179.g11662, Scf00179.g11670, Scf00181.g11713, Scf00183.g11750, Scf00185.g11807, Scf00185.g11828, Scf00187.g11913, Scf00188.g11921, Scf00190.g11999, Scf00191.g12026, Scf00191.g12032, Scf00192.g12044, Scf00192.g12050, Scf00193.g12089, Scf00194.g12119, Scf00195.g12164, Scf00196.g12188, Scf00196.g12205, Scf00196.g12206, Scf00197.g12227, Scf00198.g12266, Scf00199.g12291,
Scf00199.g12293, Scf00200.g12346, Scf00201.g12360, Scf00201.g12364, Scf00202.g12410, Scf00203.g12432, Scf00203.g12438, Scf00203.g12448, Scf00207.g12577, Scf00209.g12640, Scf00210.g12663, Scf00211.g12684, Scf00212.g12721, Scf00212.g12748, Scf00213.g12771, Scf00214.g12804, Scf00214.g12814, Scf00216.g12876, Scf00217.g12888, Scf00220.g12976, Scf00222.g13046, Scf00223.g13059, Scf00223.g13076, Scf00226.g13150, Scf00227.g13171,
Scf00230.g13272, Scf00231.g13299, Scf00233.g13357, Scf00236.g13439, Scf00236.g13440, Scf00237.g13481, Scf00237.g13485, Scf00237.g13490, Scf00241.g13556, Scf00242.g13583, Scf00242.g13584, Scf00243.g13611, Scf00245.g13676, Scf00248.g13722, Scf00248.g13734, Scf00248.g13742, Scf00250.g13770, Scf00250.g13786, Scf00251.g13792, Scf00252.g13827, Scf00253.g13848, Scf00253.g13856, Scf00254.g13902, Scf00257.g13950, Scf00257.g13971,
Scf00259.g14005, Scf00264.g14130, Scf00265.g14151, Scf00266.g14184, Scf00270.g14274, Scf00274.g14386, Scf00276.g14418, Scf00276.g14419, Scf00277.g14457, Scf00277.g14459, Scf00279.g14494, Scf00280.g14520, Scf00282.g14577, Scf00282.g14578, Scf00284.g14633, Scf00286.g14697, Scf00287.g14702, Scf00290.g14762, Scf00291.g14796, Scf00293.g14831, Scf00297.g14955, Scf00297.g14962, Scf00298.g14975, Scf00303.g15070, Scf00303.g15077,
Scf00306.g15147, Scf00307.g15171, Scf00307.g15172, Scf00309.g15209, Scf00309.g15210, Scf00312.g15243, Scf00321.g15421, Scf00321.g15440, Scf00322.g15448, Scf00325.g15505, Scf00325.g15515, Scf00328.g15572, Scf00329.g15577, Scf00329.g15578, Scf00338.g15774, Scf00339.g15803, Scf00350.g16040, Scf00352.g16090, Scf00353.g16110, Scf00354.g16122, Scf00356.g16171, Scf00359.g16234, Scf00361.g16269, Scf00362.g16287, Scf00374.g16499,
Scf00377.g16557, Scf00378.g16578, Scf00382.g16676, Scf00383.g16696, Scf00383.g16697, Scf00387.g16749, Scf00387.g16761, Scf00391.g16831, Scf00394.g16880, Scf00394.g16892, Scf00394.g16896, Scf00397.g16947, Scf00397.g16955, Scf00398.g16976, Scf00400.g17002, Scf00400.g17024, Scf00400.g17025, Scf00401.g17044, Scf00402.g17058, Scf00405.g17100, Scf00407.g17130, Scf00407.g17131, Scf00408.g17155, Scf00414.g17256, Scf00419.g17348,
Scf00421.g17384, Scf00422.g17407, Scf00422.g17408, Scf00423.g17421, Scf00427.g17471, Scf00428.g17486, Scf00428.g17487, Scf00428.g17492, Scf00428.g17495, Scf00431.g17559, Scf00432.g17568, Scf00433.g17593, Scf00433.g17594, Scf00433.g17603, Scf00433.g17606, Scf00441.g17741, Scf00449.g17879, Scf00461.g18067, Scf00470.g18204, Scf00471.g18215, Scf00482.g18382, Scf00486.g18455, Scf00486.g18467, Scf00487.g18492, Scf00490.g18540,
Scf00490.g18541, Scf00498.g18649, Scf00506.g18759, Scf00509.g18803, Scf00515.g18900, Scf00529.g19058, Scf00537.g19169, Scf00537.g19172, Scf00538.g19180, Scf00544.g19282, Scf00548.g19322, Scf00550.g19345, Scf00552.g19368, Scf00562.g19469, Scf00562.g19479, Scf00564.g19506, Scf00564.g19507, Scf00567.g19542, Scf00570.g19588, Scf00570.g19591, Scf00570.g19601, Scf00586.g19788, Scf00587.g19799, Scf00590.g19839, Scf00591.g19851,
Scf00591.g19852, Scf00594.g19882, Scf00596.g19891, Scf00600.g19949, Scf00601.g19962, Scf00606.g20015, Scf00608.g20035, Scf00610.g20062, Scf00618.g20125, Scf00625.g20192, Scf00638.g20325, Scf00639.g20335, Scf00640.g20348, Scf00640.g20349, Scf00642.g20371, Scf00643.g20394, Scf00652.g20488, Scf00655.g20515, Scf00660.g20562, Scf00669.g20658, Scf00675.g20718, Scf00691.g20849, Scf00706.g20994, Scf00715.g21074, Scf00721.g21129,
Scf00721.g21138, Scf00723.g21153, Scf00725.g21180, Scf00727.g21201, Scf00742.g21335, Scf00744.g21355, Scf00745.g21372, Scf00749.g21397, Scf00758.g21482, Scf00762.g21518, Scf00766.g21564, Scf00770.g21603, Scf00771.g21607, Scf00773.g21631, Scf00777.g21663, Scf00793.g21806, Scf00796.g21838, Scf00800.g21864, Scf00802.g21884, Scf00812.g21955, Scf00828.g22072, Scf00830.g22085, Scf00832.g22100, Scf00832.g22102, Scf00839.g22147,
Scf00839.g22148, Scf00846.g22210, Scf00847.g22224, Scf00850.g22249, Scf00853.g22276, Scf00860.g22310, Scf00864.g22337, Scf00870.g22381, Scf00900.g22597, Scf00906.g22627, Scf00948.g22888, Scf00953.g22923, Scf00967.g23017, Scf00978.g23077, Scf01005.g23216, Scf01005.g23217, Scf01011.g23244, Scf01013.g23256, Scf01015.g23267, Scf01021.g23301, Scf01030.g23359, Scf01035.g23387, Scf01045.g23436, Scf01053.g23478, Scf01059.g23508,
Scf01068.g23567, Scf01068.g23569, Scf01097.g23699, Scf01102.g23730, Scf01104.g23736, Scf01104.g23737, Scf01109.g23750, Scf01109.g23751, Scf01117.g23788, Scf01122.g23814, Scf01122.g23815, Scf01128.g23842, Scf01135.g23870, Scf01141.g23908, Scf01158.g23991, Scf01169.g24025, Scf01176.g24052, Scf01187.g24086, Scf01187.g24087, Scf01226.g24231, Scf01230.g24240, Scf01235.g24259, Scf01256.g24321, Scf01290.g24417, Scf01298.g24435,
Scf01315.g24486, Scf01322.g24506, Scf01331.g24541, Scf01331.g24542, Scf01348.g24582, Scf01358.g24607, Scf01363.g24625, Scf01370.g24645, Scf01383.g24666, Scf01395.g24694, Scf01395.g24695, Scf01402.g24726, Scf01414.g24752, Scf01424.g24784, Scf01435.g24812, Scf01461.g24863, Scf01468.g24880, Scf01552.g25051, Scf01606.g25119, Scf01615.g25136, Scf01620.g25142, Scf01631.g25156, Scf01635.g25161, Scf01665.g25203, Scf01713.g25265,
Scf01713.g25266, Scf01804.g25367, Scf02002.g25561, Scf02006.g25564, Scf02076.g25623, Scf02090.g25635, Scf02091.g25636, Scf02101.g25645, Scf02167.g25696, Scf02168.g25699, Scf02233.g25727, Scf02285.g25757, Scf02294.g25770, Scf02304.g25775, Scf02353.g25799, Scf02454.g25854, Scf02476.g25877, Scf02641.g25955, Scf02859.g26041, Scf02866.g26045, Scf03041.g26105, Scf03076.g26117, Scf03527.g26246, Scf03611.g26259, Scf03863.g26311,
Scf03892.g26317, Scf04007.g26352, Scf04192.g26392, Scf04233.g26406, Scf04652.g26521

Regulon: Scf00034.g4134 targets
